IMP biosynthesis via salvage pathway in Lates calcarifer

Class: Purine metabolism. Proteins placed by automatic annotation (unreviewed entries).

Sub-pathway: IMP from AMP
Step 1 of 1: AMP deaminase (EC 3.5.4.6). Genes: AMPD1 (A0A4W6C805), AMPD2 (A0A4W6CCK7), AMPD3 (A0A4W6E6T2)
  AMP + H2O + H(+) = IMP + NH4(+) [RHEA:14777]

Sub-pathway: IMP from hypoxanthine
Step 1 of 1: hypoxanthine phosphoribosyltransferase (EC 2.4.2.8). Genes: ENSLCAG00010011912.1 (A0A4W6DJ60)
  IMP + diphosphate = hypoxanthine + 5-phospho-alpha-D-ribose 1-diphosphate [RHEA:17973]
Step 1 of 1: hypoxanthine phosphoribosyltransferase (EC 2.4.2.8). Genes: HPRT1 (A0A4W6FRF3)
  IMP + diphosphate = hypoxanthine + 5-phospho-alpha-D-ribose 1-diphosphate [RHEA:17973]
  GMP + diphosphate = guanine + 5-phospho-alpha-D-ribose 1-diphosphate [RHEA:25424]

Not placed at a step:
Other members. Genes: AMPD1 (A0A4W6CDH0), AMPD2 (A0A4W6G300)
